# Do007954.1 targets

Organism: Dichanthelium oligosanthes
Source: PlantRegMap
Method: promoter motif matches that lie in conserved elements or pass the FunTFBS conservation filter

Targets with a functional binding site (FunTFBS) (8):
Do019247.1 Do022178.1 Do000903.1 Do005845.1 Do020656.1 Do021034.1 Do012433.1 Do000914.1

Targets with a motif in a conserved element (45):
Do001301.1 Do001484.1 Do002625.1 Do003737.1 Do004763.1 Do006769.1 Do007062.1 Do007142.1 Do007675.1 Do009435.1 Do010081.1 Do010158.1 Do010287.1 Do011425.1 Do011562.1 Do012084.1 Do012089.1 Do012289.1 Do012937.1 Do013300.1 Do013508.1 Do014253.1 Do014575.1 Do015286.1 Do015648.1
Do016577.1 Do017086.1 Do017175.1 Do018330.1 Do019363.1 Do019942.1 Do020080.1 Do020894.1 Do021306.1 Do022601.1 Do023561.1 Do024427.1 Do025388.1 Do025607.1 Do026681.1 Do027519.1 Do028025.1 Do028540.1 Do028626.1 Do029638.1
